Pathway: RNA polymerase - Metamycoplasma equirhinis
KEGG pathway meqr03020
Organism: Metamycoplasma equirhinis (Prokaryotes > Bacteria > Mycoplasmatota > Metamycoplasma)
The steps and any description are KEGG's general ones. This genome's genes are matched to them by orthology.
Class: Genetic Information Processing > Transcription

## Genes
- rpoB (JPM7_2630): DNA-directed RNA polymerase subunit beta [K03043; EC 2.7.7.6]
- JPM7_2640: hypothetical protein [K03046; EC 2.7.7.6]
- rpoA (JPM7_1930): DNA-directed RNA polymerase subunit alpha [K03040; EC 2.7.7.6]
